Organism: Paracidovorax valerianellae. Proteins placed by automatic annotation (unreviewed entries).

Member: hydroxybutyrate-dimer hydrolase (EC 3.1.1.22). Genes: SAMN05192589_101443 (A0A1G6JMS7)
  (3R)-hydroxybutanoate dimer + H2O = 2 (R)-3-hydroxybutanoate + H(+) [RHEA:10172]

Pathway: butanoate metabolism (lipid metabolism) in Paracidovorax valerianellae.
